acetaldehyde biosynthesis I

Organism: Zea mays HP301
Source: MaizeGDB_E2P2_HP301 E2P2 pathway table (computationally predicted pathway/genome database)

Reaction steps:
1. ethanol + NAD+ <=> acetaldehyde + NADH + H+ (EC 1.1.1.1; ALCOHOL-DEHYDROG-RXN)
   enzyme: alcohol dehydrogenase, encoded by Zm00027ab007270, Zm00027ab007280, Zm00027ab026680, Zm00027ab026700, Zm00027ab026710, Zm00027ab056890, Zm00027ab170680, Zm00027ab188120, Zm00027ab263180

Genes (9): Zm00027ab007270, Zm00027ab007280, Zm00027ab026680, Zm00027ab026700, Zm00027ab026710, Zm00027ab056890, Zm00027ab170680, Zm00027ab188120, Zm00027ab263180

Identifier: PWY-6333
Synonyms: anoxic acetaldehyde biosynthesis; flooding related acetaldehyde biosynthesis
Pathway class: Acetaldehyde Biosynthesis
Linked pathways: pyruvate -> glycolysis I (from glucose 6-phosphate)
Evidence in the reference record: experimental
References: PMID 12857811

Summary (from the reference record of this pathway):
Acetaldehyde is one of the products that are released by plants into the atmosphere. This compound is reactive and of immense interest to atmospheric chemists, who are not able to account for large amounts of biogenic acetaldehyde [PMID 19538397]. This pathway describes the biosynthesis of acetaldehyde under flooding conditions. Under these conditions acetaldehyde is primarily emmited from the roots. One source of acetaldehyde is ethanol, which is produced under anoxic conditions. The ethanol is reduced to acetaldehyde by alcohol dehydrogenase enzymes. Another source for acetaldehyde is pyruvate. The roots use glycosis as the main source of ATP under flooding, resulting in pyruvate formation. The pyruvate is decarboxylated by the pyruvate decarboxylase (PDC) to form acetaldehyde. Pyruvic decarboxylase (PDC) is essential for the survival of plants under anaerobic conditions [PMID 8806407]. Sequence comparison of cis-regulating signals of acetaldehyde dehydrogenase (adh) from different species such as Nicotiana tabacum, Pisum sativum and Zea mays showed that a short stretch of the promoter region may be involved in the anaerobic regulation of plant adh genes [PMID 3309331].
